IMP biosynthesis via de novo pathway in Williamsia limnetica

Class: Purine metabolism. Proteins placed by automatic annotation (unreviewed entries).

Sub-pathway: IMP from 5-formamido-1-(5-phospho-D-ribosyl)imidazole-4-carboxamide
Step 1 of 1: IMP cyclohydrolase (EC 3.5.4.10); phosphoribosylaminoimidazolecarboxamide formyltransferase (EC 2.1.2.3). Genes: purH (DFR67_103223, A0A318RNZ5)
  IMP + H2O = 5-formamido-1-(5-phospho-D-ribosyl)imidazole-4-carboxamide [RHEA:18445]
  (6R)-10-formyltetrahydrofolate + 5-amino-1-(5-phospho-beta-D-ribosyl)imidazole-4-carboxamide = 5-formamido-1-(5-phospho-D-ribosyl)imidazole-4-carboxamide + (6S)-5,6,7,8-tetrahydrofolate [RHEA:22192]

Sub-pathway: N(1)-(5-phospho-D-ribosyl)glycinamide from 5-phospho-alpha-D-ribose 1-diphosphate
Step 1 of 2: amidophosphoribosyltransferase (EC 2.4.2.14). Genes: purF (DFR67_11155, A0A318RIM0)
  5-phospho-beta-D-ribosylamine + L-glutamate + diphosphate = 5-phospho-alpha-D-ribose 1-diphosphate + L-glutamine + H2O [RHEA:14905]
Step 2 of 2: phosphoribosylamine--glycine ligase (EC 6.3.4.13). Genes: purD (DFR67_111138, A0A318RLB5)
  5-phospho-beta-D-ribosylamine + glycine + ATP = N(1)-(5-phospho-beta-D-ribosyl)glycinamide + ADP + phosphate + H(+) [RHEA:17453]

Sub-pathway: N(2)-formyl-N(1)-(5-phospho-D-ribosyl)glycinamide from N(1)-(5-phospho-D-ribosyl)glycinamide (10-formyl THF route)
Step 1 of 1: phosphoribosylglycinamide formyltransferase 1 (EC 2.1.2.2). Genes: purN (DFR67_103224, A0A318RLW5)
  N(1)-(5-phospho-beta-D-ribosyl)glycinamide + (6R)-10-formyltetrahydrofolate = N(2)-formyl-N(1)-(5-phospho-beta-D-ribosyl)glycinamide + (6S)-5,6,7,8-tetrahydrofolate + H(+) [RHEA:15053]

Sub-pathway: N(2)-formyl-N(1)-(5-phospho-D-ribosyl)glycinamide from N(1)-(5-phospho-D-ribosyl)glycinamide (formate route)
Step 1 of 1: phosphoribosylglycinamide formyltransferase 2 (EC 6.3.1.21). Genes: purT (DFR67_10270, A0A318RSF1)
  N(1)-(5-phospho-beta-D-ribosyl)glycinamide + formate + ATP = N(2)-formyl-N(1)-(5-phospho-beta-D-ribosyl)glycinamide + ADP + phosphate + H(+) [RHEA:24829]

Sub-pathway: 5-amino-1-(5-phospho-D-ribosyl)imidazole from N(2)-formyl-N(1)-(5-phospho-D-ribosyl)glycinamide
Step 1 of 2: phosphoribosylformylglycinamidine synthase (EC 6.3.5.3). Genes: purL (DFR67_11173, A0A318RF07), purS (DFR67_111122, A0A318RGP4)
  N(2)-formyl-N(1)-(5-phospho-beta-D-ribosyl)glycinamide + L-glutamine + ATP + H2O = 2-formamido-N(1)-(5-O-phospho-beta-D-ribosyl)acetamidine + L-glutamate + ADP + phosphate + H(+) [RHEA:17129]
Step 1 of 2: phosphoribosylformylglycinamidine synthase (EC 6.3.5.3); glutaminase (EC 3.5.1.2). Genes: purQ (DFR67_111121, A0A318RJ42)
  N(2)-formyl-N(1)-(5-phospho-beta-D-ribosyl)glycinamide + L-glutamine + ATP + H2O = 2-formamido-N(1)-(5-O-phospho-beta-D-ribosyl)acetamidine + L-glutamate + ADP + phosphate + H(+) [RHEA:17129]
  L-glutamine + H2O = L-glutamate + NH4(+) [RHEA:15889]
Step 2 of 2: phosphoribosylformylglycinamidine cyclo-ligase (EC 6.3.3.1). Genes: purM (DFR67_11154, A0A318REE9)
  2-formamido-N(1)-(5-O-phospho-beta-D-ribosyl)acetamidine + ATP = 5-amino-1-(5-phospho-beta-D-ribosyl)imidazole + ADP + phosphate + H(+) [RHEA:23032]

Sub-pathway: 5-amino-1-(5-phospho-D-ribosyl)imidazole-4-carboxylate from 5-amino-1-(5-phospho-D-ribosyl)imidazole (N5-CAIR route)
Step 1 of 2: 5-(carboxyamino)imidazole ribonucleotide synthase (EC 6.3.4.18). Genes: purK (DFR67_112211, A0A318RKY6)
  5-amino-1-(5-phospho-beta-D-ribosyl)imidazole + hydrogencarbonate + ATP = 5-carboxyamino-1-(5-phospho-D-ribosyl)imidazole + ADP + phosphate + 2 H(+) [RHEA:19317]
Step 2 of 2: 5-(carboxyamino)imidazole ribonucleotide mutase (EC 5.4.99.18). Genes: purE (DFR67_112212, A0A318RL11)
  5-carboxyamino-1-(5-phospho-D-ribosyl)imidazole + H(+) = 5-amino-1-(5-phospho-D-ribosyl)imidazole-4-carboxylate [RHEA:13193]

Sub-pathway: 5-amino-1-(5-phospho-D-ribosyl)imidazole-4-carboxamide from 5-amino-1-(5-phospho-D-ribosyl)imidazole-4-carboxylate
Step 1 of 2: phosphoribosylaminoimidazolesuccinocarboxamide synthase (EC 6.3.2.6). Genes: purC (DFR67_111128, A0A318RLA7)
  5-amino-1-(5-phospho-D-ribosyl)imidazole-4-carboxylate + L-aspartate + ATP = (2S)-2-[5-amino-1-(5-phospho-beta-D-ribosyl)imidazole-4-carboxamido]succinate + ADP + phosphate + 2 H(+) [RHEA:22628]
Step 2 of 2: adenylosuccinate lyase (EC 4.3.2.2). Genes: DFR67_111134 (A0A318REN6)
  (2S)-2-[5-amino-1-(5-phospho-beta-D-ribosyl)imidazole-4-carboxamido]succinate = 5-amino-1-(5-phospho-beta-D-ribosyl)imidazole-4-carboxamide + fumarate [RHEA:23920]
  N(6)-(1,2-dicarboxyethyl)-AMP = fumarate + AMP [RHEA:16853]

Sub-pathway: formate from 10-formyl-5,6,7,8-tetrahydrofolate
Step 1 of 1: formyltetrahydrofolate deformylase (EC 3.5.1.10). Genes: purU (DFR67_111169, A0A318RLE2)
  (6R)-10-formyltetrahydrofolate + H2O = (6S)-5,6,7,8-tetrahydrofolate + formate + H(+) [RHEA:19833]
